L-histidine degradation into L-glutamate in Neodrepanis coruscans

Class: Amino-acid degradation. Proteins placed by automatic annotation (unreviewed entries).

Sub-pathway: N-formimidoyl-L-glutamate from L-histidine
Step 3 of 3: imidazolonepropionase (EC 3.5.2.7). Genes: Amdhd1 (NEOCOR_R08387, A0A7L2RRV5)
  4-imidazolone-5-propanoate + H2O = N-formimidoyl-L-glutamate [RHEA:23660]
